Organism: Punica granatum
Source: MapMan bin assignment (PLAZA 5.0)

Genes assigned to this bin (3):
- PGR004G0407
- PGR102G2723
- PGR102G0971

MapMan bin: RNA biosynthesis > organelle machinery > RNA polymerase activities > nuclear-encoded organellar RNA polymerase (NEP)
Identifier: 15.6.1.1
Parent bin: RNA biosynthesis > organelle machinery > RNA polymerase activities
